# Protein modification > phosphorylation > TKL protein kinase superfamily > protein kinase (MAP3K-RAF)

Organism: Aegilops tauschii
Source: MapMan bin assignment (PLAZA 5.0)

Genes assigned to this bin (41):
AET1Gv20349100, AET1Gv20814900, AET1Gv20988700, AET2Gv20322500, AET2Gv20814800, AET2Gv20949600, AET2Gv21265400, AET2Gv21266000, AET3Gv20002900, AET3Gv20302100, AET3Gv20565300, AET3Gv20652300, AET3Gv20654200, AET3Gv20893400, AET3Gv20935900, AET4Gv20017100, AET4Gv20307600, AET4Gv20673000, AET5Gv20340600, AET5Gv20508600, AET5Gv20774000, AET5Gv20881300, AET5Gv20896600, AET5Gv20921900, AET5Gv21088300,
AET5Gv21240100, AET6Gv20180200, AET6Gv20396400, AET6Gv20435900, AET6Gv20464300, AET6Gv20492300, AET6Gv20555400, AET6Gv20579400, AET6Gv20762700, AET6Gv20857200, AET7Gv20369200, AET7Gv20485700, AET7Gv20727400, AET7Gv20812300, AET7Gv20948300, AET7Gv21189400

Identifier: 18.4.1.30
Parent bin: Protein modification > phosphorylation > TKL protein kinase superfamily
